(R)-pantothenate biosynthesis in Roseivivax marinus

Class: Cofactor biosynthesis. Proteins placed by automatic annotation (unreviewed entries).

Sub-pathway: (R)-pantoate from 3-methyl-2-oxobutanoate
Step 1 of 2: 3-methyl-2-oxobutanoate hydroxymethyltransferase (EC 2.1.2.11). Genes: panB (ATO8_03111, W4HNZ7)
  (6R)-5,10-methylene-5,6,7,8-tetrahydrofolate + 3-methyl-2-oxobutanoate + H2O = 2-dehydropantoate + (6S)-5,6,7,8-tetrahydrofolate [RHEA:11824]

Sub-pathway: (R)-pantothenate from (R)-pantoate and beta-alanine
Step 1 of 1: pantoate--beta-alanine ligase (AMP-forming) (EC 6.3.2.1). Genes: panC (ATO8_03116, W4HM54)
  (R)-pantoate + beta-alanine + ATP = (R)-pantothenate + AMP + diphosphate + H(+) [RHEA:10912]
